Organism: Daucus carota
Source: MapMan bin assignment (PLAZA 5.0)

Beta-ring (3):
DCAR_009395 DCAR_014519 DCAR_020269

Beta-ring (1):
DCAR_023843

Epsilon-ring (1):
DCAR_017658

Subgroup 4 (1):
DCAR_013342

MapMan bin: Secondary metabolism > terpenoids > carotenoid biosynthesis > xanthophylls > carotenoid hydroxylase activities
Identifier: 9.1.6.2.1
Parent bin: Secondary metabolism > terpenoids > carotenoid biosynthesis > xanthophylls
Child terms with annotated genes: Secondary metabolism > terpenoids > carotenoid biosynthesis > xanthophylls > carotenoid hydroxylase activities > carotenoid beta-ring hydroxylase (BCH) (3); Secondary metabolism > terpenoids > carotenoid biosynthesis > xanthophylls > carotenoid hydroxylase activities > carotenoid beta-ring hydroxylase (LUT5) (1); Secondary metabolism > terpenoids > carotenoid biosynthesis > xanthophylls > carotenoid hydroxylase activities > carotenoid epsilon-ring hydroxylase (LUT1) (1); Secondary metabolism > terpenoids > carotenoid biosynthesis > xanthophylls > carotenoid hydroxylase activities > carotenoid hydroxylase (1)
